AGORA2 Bacillus firmus DS1: Urea cycle
Organism: Bacillus firmus DS1
9 reactions and 10 genes.

- Acetyl-CoA + L-glutamate → N-acetyl-L-glutamate(2-) + CoA + H+ in the cytosol. N-acetylglutamate synthase (EC 2.3.1.1), encoded by g.209412.CDS.408. MetaNetX MNXR30582.
- N(2)-acetyl-L-ornithine + H2O ⇌ Acetate + Ornithine in the cytosol. Acetylornithine deacetylase, reversible (EC 3.5.1.14, 3.5.1.16), encoded by g.209412.CDS.4906 or g.209412.CDS.3332 or g.209412.CDS.565. MetaNetX MNXR30607.
- L-citrulline + H2O + 2 H+ ⇌ CO2 + Ammonium + Ornithine in the cytosol. L Citrulline N5 carbamoyldihydrolase, encoded by g.209412.CDS.893. MetaNetX MNXR93673.
- Carbamoyl phosphate + Ornithine ⇌ L-citrulline + H+ + phosphate in the cytosol. ornithine carbamoyltransferase (EC 2.1.3.3), encoded by g.209412.CDS.676. MetaNetX MNXR51003.
- H+ + Ornithine → CO2 + Putrescine in the cytosol. Ornithine Decarboxylase (EC 4.1.1.17), encoded by g.209412.CDS.2372. Rhea 22967; KEGG R00670; MetaNetX MNXR102209.
- S-Adenosylmethioninamine + Putrescine → 5-Methylthioadenosine + H+ + Spermidine in the cytosol. Spermidine Synthase (EC 2.5.1.16), encoded by g.209412.CDS.1267. KEGG R01920; MetaNetX MNXR95860.
- 2-acetamido-5-oxopentanoate + NADP+ + phosphate ⇌ N-acetyl-L-gamma-glutamyl phosphate(3-) + H+ + NADPH in the cytosol. N-acetyl-g-glutamyl-phosphate reductase (EC 1.2.1.38), encoded by g.209412.CDS.526. MetaNetX MNXR571.
- L-arginine + H2O → Ornithine + Urea in the cytosol. Arginase (EC 3.5.3.1), encoded by g.209412.CDS.4622. Rhea 20572; KEGG R00551; MetaNetX MNXR95945.
- L-Glutamate 5-semialdehyde → 1-Pyrroline-5-carboxylate + H2O + H+ in the cytosol. L-Glutamate 5-Semialdehyde Dehydratase (Spontaneous), no gene assigned. Rhea 28237; KEGG R03314; MetaNetX MNXR99897.

Genes: g.209412.CDS.408, g.209412.CDS.4906, g.209412.CDS.3332, g.209412.CDS.565, g.209412.CDS.526, g.209412.CDS.4622, g.209412.CDS.893, g.209412.CDS.676, g.209412.CDS.2372, g.209412.CDS.1267